# Egfl6
Organism: Rattus norvegicus (translated from human by orthology)
Identifier: A0A0G2KB47

Regulation collected from pathway and interaction resources:
Binding partners, no direction known: Sh3gl2 [HPRD, Lit-BM-17, SPIKE; PMID 16169070, 21900206, 16713569]; Sh3gl3 [HPRD, SPIKE; PMID 16169070, 16713569]